Galactose metabolism in Gryllotalpicola protaetiae

Class: Carbohydrate metabolism. Proteins placed by automatic annotation (unreviewed entries).

Member: UDP-glucose--hexose-1-phosphate uridylyltransferase (EC 2.7.7.12). Genes: galT (D7I44_04590, A0A387BPD8)
  alpha-D-galactose 1-phosphate + UDP-alpha-D-glucose = alpha-D-glucose 1-phosphate + UDP-alpha-D-galactose [RHEA:13989]
Member: UDP-glucose 4-epimerase (EC 5.1.3.2). Genes: galE (D7I44_04570, A0A387BPI4)
  UDP-alpha-D-glucose = UDP-alpha-D-galactose [RHEA:22168]
